Carnitine metabolism in Xenorhabdus stockiae

Class: Amine and polyamine metabolism. Proteins placed by automatic annotation (unreviewed entries).

Member: carnitine monooxygenase (EC 1.14.13.239). Genes: Xsto_01361 (A0A2D0KRS1), Xsto_01362 (A0A2D0KSF8)
  (R)-carnitine + NADPH + O2 + H(+) = (3R)-3-hydroxy-4-oxobutanoate + trimethylamine + NADP(+) + H2O [RHEA:55368]
  (R)-carnitine + NADH + O2 + H(+) = (3R)-3-hydroxy-4-oxobutanoate + trimethylamine + NAD(+) + H2O [RHEA:55396]
